Amino acid metabolism > biosynthesis > glutamate family > glutamate-derived amino acids > arginine > carbamoyl phosphate synthetase heterodimer
Cardamine hirsuta, MapMan bin assignment (PLAZA 5.0)

Identifier: 4.1.1.1.2.1
Parent bin: Amino acid metabolism > biosynthesis > glutamate family > glutamate-derived amino acids > arginine
Child terms with annotated genes: Amino acid metabolism > biosynthesis > glutamate family > glutamate-derived amino acids > arginine > carbamoyl phosphate synthetase heterodimer > large subunit (1); Amino acid metabolism > biosynthesis > glutamate family > glutamate-derived amino acids > arginine > carbamoyl phosphate synthetase heterodimer > small subunit (1)

Amino acid metabolism > biosynthesis > glutamate family > glutamate-derived amino acids > arginine > carbamoyl phosphate synthetase heterodimer > large subunit (1):
CARHR029540

Amino acid metabolism > biosynthesis > glutamate family > glutamate-derived amino acids > arginine > carbamoyl phosphate synthetase heterodimer > small subunit (1):
CARHR038270
